5-phospho-alpha-D-ribose 1-diphosphate biosynthesis in Campylobacter upsaliensis

Class: Metabolic intermediate biosynthesis. Proteins placed by automatic annotation (unreviewed entries).

Sub-pathway: 5-phospho-alpha-D-ribose 1-diphosphate from D-ribose 5-phosphate (route I)
Step 1 of 1: ribose-phosphate diphosphokinase (EC 2.7.6.1). Genes: prs (CT510_00720, A0A381DU30)
  D-ribose 5-phosphate + ATP = 5-phospho-alpha-D-ribose 1-diphosphate + AMP + H(+) [RHEA:15609]
